Organism: Eucalyptus grandis
Source: MapMan bin assignment (PLAZA 5.0)

Genes assigned to this bin (1):
- LOC104423592 (protein gamma response 1)

MapMan bin: DNA damage response > homologous recombination repair (HR) > ssDNA endonuclease (COM1/SAE2)
Identifier: 14.3.7
Parent bin: DNA damage response > homologous recombination repair (HR)
